Oxidative phosphorylation - Roseovarius indicus
KEGG pathway rid00190
Organism: Roseovarius indicus (Prokaryotes > Bacteria > Alphaproteobacteria > Roseovarius)
The steps and any description are KEGG's general ones. This genome's genes are matched to them by orthology.
Class: Metabolism > Energy metabolism

Reactions:
* Succinate + Quinone => Fumarate + Hydroquinone. Quinone + Succinate <=> Hydroquinone + Fumarate (R02164, EC 1.3.5.1). Catalysed by succinate dehydrogenase flavoprotein subunit: sdhA (RIdsm_04531); succinate dehydrogenase iron-sulfur subunit: sdhB (RIdsm_04529); succinate dehydrogenase cytochrome b subunit: sdhC (RIdsm_04533); succinate dehydrogenase membrane anchor subunit: RIdsm_04532.
* Ubiquinone + NADH + H+ => Ubiquinol + NAD+. Ubiquinone + NADH + H+ + 4 H+ <=> Ubiquinol + NAD+ + 4 H+ (R11945, EC 7.1.1.2). Catalysed by NADH-quinone oxidoreductase subunit A: ndhC_1 (RIdsm_02345), ndhC_2 (RIdsm_05806); NADH-quinone oxidoreductase subunit B: nuoB (RIdsm_02346); NADH-quinone oxidoreductase subunit C: nqo5 (RIdsm_02347); NADH-quinone oxidoreductase subunit D: nuoD (RIdsm_02349); NADH-quinone oxidoreductase subunit E: nqo2 (RIdsm_02352); NADH-quinone oxidoreductase subunit F: nqo1_1 (RIdsm_02356); NADH-quinone oxidoreductase subunit G: nqo3 (RIdsm_02363); NADH-quinone oxidoreductase subunit H: nuoH_2 (RIdsm_05804), nuoH_1 (RIdsm_02365); NADH-quinone oxidoreductase subunit I: nuoI (RIdsm_02366); NADH-quinone oxidoreductase subunit J: nuoJ (RIdsm_02369), RIdsm_05803; NADH-quinone oxidoreductase subunit K: nuoK_1 (RIdsm_02370); NADH-quinone oxidoreductase subunit L: nuoL_2 (RIdsm_05801), nuoL_1 (RIdsm_02372); NADH-quinone oxidoreductase subunit M: nuoM_2 (RIdsm_05800), nuoM_1 (RIdsm_02373); NADH-quinone oxidoreductase subunit N: nuoN_2 (RIdsm_05799), nuoN_1 (RIdsm_02374); NAD(P)H-quinone oxidoreductase subunit 4L: nuoK_2 (RIdsm_05802).

Other genes on the map:
* petA_2 (RIdsm_05671): Ubiquinol-cytochrome c reductase iron-sulfur subunit [K00411; EC 7.1.1.8]
* petA_1 (RIdsm_00086): Ubiquinol-cytochrome c reductase iron-sulfur subunit [K00411; EC 7.1.1.8]
* petB (RIdsm_00087): Cytochrome b [K00412]
* petC (RIdsm_00088): Cytochrome c1 precursor [K00413]
* ctaB (RIdsm_03984): Protoheme IX farnesyltransferase [K02257; EC 2.5.1.141]
* ctaE (RIdsm_03981): Cytochrome c oxidase subunit 3 [K02276; EC 7.1.1.9]
* ctaDII (RIdsm_01728): Cytochrome c oxidase subunit 1-beta [K02274; EC 7.1.1.9]
* ctaD (RIdsm_01876): Cytochrome c oxidase subunit 1 [K15408; EC 7.1.1.9]
* ctaC_1 (RIdsm_01875): Cytochrome c oxidase subunit 2 precursor [K02275; EC 7.1.1.9]
* ctaC_2 (RIdsm_03985): Cytochrome c oxidase subunit 2 precursor [K02275; EC 7.1.1.9]
* ctaG (RIdsm_03982): Cytochrome c oxidase assembly protein CtaG [K02258]
* ctaA (RIdsm_02783): Heme A synthase [K02259; EC 1.17.99.9]
* RIdsm_00162: hypothetical protein [K00404; EC 7.1.1.9]
* RIdsm_00163: cbb3-type cytochrome c oxidase subunit II [K00405]
* RIdsm_00164: Cbb3-type cytochrome oxidase, subunit 3 [K00407]
* ccoP (RIdsm_00165): Cytochrome c oxidase subunit III [K00406]
* appC (RIdsm_01446): Cytochrome bd-II oxidase subunit 1 [K00425; EC 7.1.1.7]
* cydB (RIdsm_01447): Cytochrome d ubiquinol oxidase subunit 2 [K00426; EC 7.1.1.7]
* cycA_1 (RIdsm_00741): Cytochrome c2 precursor [K08738]
* RIdsm_01766: Cytochrome c2 [K08738]
* RIdsm_01805: Cytochrome c2 precursor [K08738]
* atpA (RIdsm_04205): ATP synthase subunit alpha [K02111; EC 7.1.2.2, 7.2.2.1]
* atpD (RIdsm_04203): ATP synthase subunit beta [K02112; EC 7.1.2.2, 7.2.2.1]
* atpG_1 (RIdsm_04204): F-ATPase gamma subunit [K02115]
* atpH (RIdsm_04206): F-type ATPase subunit delta [K02113]
* atpC (RIdsm_04202): F-ATPase epsilon subunit [K02114]
* atpB (RIdsm_04803): F-ATPase subunit 6 [K02108]
* atpF (RIdsm_04800): F-type ATPase subunit b [K02109]
* atpG_2 (RIdsm_04801): F-type ATPase subunit b' [K02109]
* atpE (RIdsm_04802): Lipid-binding protein [K02110]
* ppaC (RIdsm_04159): putative manganese-dependent inorganic pyrophosphatase [K15986; EC 3.6.1.1]
* ppk (RIdsm_03396): Polyphosphate kinase [K00937; EC 2.7.4.1]
* RIdsm_03363: polyphosphate kinase 2 [K22468; EC 2.7.4.34]
* RIdsm_02702: polyphosphate kinase 2 [K22468; EC 2.7.4.34]
* RIdsm_02833: polyphosphate kinase 2 [K22468; EC 2.7.4.34]

Modules complete in this genome:
* Cytochrome c oxidase, cbb3-type (M00156)
* NADH:quinone oxidoreductase, prokaryotes (M00144)
* Succinate dehydrogenase, prokaryotes (M00149)
* Cytochrome bc1 complex respiratory unit (M00151)
* Cytochrome c oxidase, prokaryotes (M00155)
* F-type ATPase, prokaryotes and chloroplasts (M00157)
